MapMan bin: Phytohormone action > brassinosteroid > perception and signal transduction > receptor complex > receptor kinase inhibitor (BKI)
Species: Quercus lobata
Database: MapMan bin assignment (PLAZA 5.0)
Identifier: 11.3.2.1.3
Parent bin: Phytohormone action > brassinosteroid > perception and signal transduction > receptor complex

Genes assigned to this bin (1):
- BKI1 (BRI1 kinase inhibitor 1)
